EMBL GEMs Pseudohongiella spirulinae KCTC 32221: 4 hydroxyphenylacetate catabolism
Organism: Pseudohongiella spirulinae KCTC 32221
4 reactions and 3 genes.
The model file names no subsystems; reactions are grouped by the subsystem or pathway that their identifiers have in BiGG, VMH, KEGG or MetaCyc, so a group may be only a fragment of its pathway.

1. 4 hydroxyphenylacetate 3 monooxygenase FADH2 (4HOXPACMOF), EC 1.14.14.9
   Flavin adenine dinucleotide reduced + O2 + 4-Hydroxyphenylacetate -> Flavin adenine dinucleotide oxidized + H2O + 3-4-Dihydroxyphenylacetate  (cytosol)

2. 3 4 dihydroxyphenylacetate 2 3 dioxygenase (DHPDO), EC 1.13.11.15
   O2 + 3-4-Dihydroxyphenylacetate -> H+ + 2-Hydroxy-5-carboxymethylmuconate-Semialdehyde  (cytosol)

3. 5 carboxymethyl 2 hydroxymuconate delta isomerase (CMHMI), EC 5.3.3.10
   5-Carboxymethyl-2-hydroxymuconate -> 5-Carboxy-2-oxohept-3-enedioate  (cytosol)
   Genes: WP_058022330.1

4. 5 carboxy 2 oxohept 3 enedioate decarboxylation (OPTCCL)
   H+ + 5-Carboxy-2-oxohept-3-enedioate -> CO2 + 2-Hydroxyhepta-2-4-dienedioate  (cytosol)
   Genes: WP_058020600.1 or WP_058023144.1

Genes: WP_058022330.1, WP_058020600.1, WP_058023144.1